Organism: Alectura lathami. Proteins placed by automatic annotation (unreviewed entries).

Member: glycogen(starch) synthase (EC 2.4.1.11). Genes: Gys2_0 (ALELAT_R11869, A0A7L0VW53), Gys2_1 (ALELAT_R03864, A0A7L0WGT4)
  [(1->4)-alpha-D-glucosyl](n) + UDP-alpha-D-glucose = [(1->4)-alpha-D-glucosyl](n+1) + UDP + H(+) [RHEA:18549]
Member: UTP--glucose-1-phosphate uridylyltransferase (EC 2.7.7.9). Genes: Ugp2 (ALELAT_R00778, A0A7L0WTK3)
  alpha-D-glucose 1-phosphate + UTP + H(+) = UDP-alpha-D-glucose + diphosphate [RHEA:19889]

Pathway: glycogen biosynthesis (glycan biosynthesis) in Alectura lathami.
